# Polyketide sugar unit biosynthesis - Microbacterium paraoxydans
KEGG pathway mpao00523
Organism: Microbacterium paraoxydans (Prokaryotes > Bacteria > Actinomycetota > Microbacterium)
Projected from a reference pathway through KEGG orthologs, so not all of it need apply to this organism.
Class: Metabolism > Metabolism of terpenoids and polyketides

[dTDP-L-Rha biosynthesis, Glc-1P => dTDP-L-Rha (module M00793, complete in this genome)]
Step 1: D-Glucose 1-phosphate => dTDP-glucose. dTTP + D-Glucose 1-phosphate <=> Diphosphate + dTDP-glucose (R02328, EC 2.7.7.24). Catalysed by glucose-1-phosphate thymidylyltransferase: rfbA (IZR02_05825).
Step 2: dTDP-glucose => dTDP-4-oxo-6-deoxy-D-glucose. dTDP-glucose <=> dTDP-4-oxo-6-deoxy-D-glucose + H2O (R06513, EC 4.2.1.46). Catalysed by dTDP-glucose 4,6-dehydratase: rfbB (IZR02_05820).
Step 3: dTDP-4-oxo-6-deoxy-D-glucose <=> dTDP-4-dehydro-beta-L-rhamnose (R06514, EC 5.1.3.13). Catalysed by dTDP-4-dehydrorhamnose 3,5-epimerase/reductase: IZR02_05815.
Step 4: dTDP-4-dehydro-beta-L-rhamnose => dTDP-L-rhamnose. dTDP-L-rhamnose + NADP+ <=> dTDP-4-dehydro-beta-L-rhamnose + NADPH + H+ (R02777, EC 1.1.1.133). Catalysed by dTDP-4-dehydrorhamnose 3,5-epimerase/reductase: IZR02_05815.

[Modules complete in this genome]
dTDP-L-Rha biosynthesis, Glc-1P => dTDP-L-Rha (M00793)
